A KEGG organism pathway
Organism: Danio rerio (zebrafish) (Eukaryotes > Animals > Fishes > Cypriniformes)
Projected from a reference pathway through KEGG orthologs, so not all of it need apply to this organism.

## Interactions and regulation (reference wiring, genes placed by orthology)
  tnfsf10 activates hdr.
  hdr activates fadd.
  fadd activates casp8l1 group (casp8l1, casp20, casp10, casp22, casp8).
  casp8l1 group activates casp6a/casp6b.1, casp3a/casp3b, casp21/casp7/798445 [CASP7] and bida.
  casp6a/casp6b.1 inhibits lmna group (lmna, lmnb1, lmnl3, lmnb2) and actb1/actb2.
  casp21/casp7/798445 [CASP7] inhibits parp1 group (parp1, parp2, parp3, parp4) and actb1/actb2.
  casp3a/casp3b inhibits sptan1, parp1 group, dffa and actb1/actb2.
  faslg activates fas.
  fas activates fadd and daxx.
  daxx activates map3k5/si:ch211-1i11.3.
  map3k5/si:ch211-1i11.3 activates mapk9 group (mapk9, mapk8a, mapk10, mapk8b) by phosphorylation.
  mapk9 group inhibits bcl2l1 and bcl2b/bcl2a by phosphorylation.
  mapk9 group activates bida.
  mapk9 group activates bada/badb, jun and fosab/fosaa/si:ch211-153j24.3 by phosphorylation.
  bada/badb inhibits bcl2b/bcl2a.
  bcl2b/bcl2a inhibits baxa/LOC100004321/zgc:153993.
  bcl2l1 inhibits baxa/LOC100004321/zgc:153993.
  fosab/fosaa/si:ch211-153j24.3 induces expression of tp53, fas, faslg and bcl2l11.
  jun induces expression of tp53, fas, faslg and bcl2l11.
  cflara inhibits casp8l1 group.
  The complex of traf2b/traf2a/LOC100005446 + ern1/ern2 activates map3k5/si:ch211-1i11.3.
  eif2ak3 activates eif2s1b/eif2s1a by phosphorylation.
  eif2s1b/eif2s1a activates atf4a/atf4b.
  atf4a/atf4b induces expression of ddit3.
  ddit3 indirectly inhibits bcl2l1 and bcl2b/bcl2a.
  Calcium cation activates capn1a group (capn1a, capn1, capn1b, capn8, capn2l, capn2a, capn2b, si:ch211-202f3.3, si:dkeyp-50d11.2).
  gzm3 group (gzm3, gzm3.2, gzm3.3, gzm3.4) inhibits tuba4l group (tuba4l, tuba5, tuba1b, tuba8l4, tuba8l2, tuba2, tuba7l, tuba8l3, tuba1c, tuba1a, tuba8l5, si:ch211-114n24.6), mcl1a, lmna group, parp1 group and dffa.
  gzm3 group activates casp3a/casp3b, casp21/casp7/798445 [CASP7], casp8l1 group and bida.
  tnfa activates tnfrsf1a.
  tnfrsf1a activates the complex of fadd + tradd and the complex of traf2b/traf2a/LOC100005446 + ripk1l + tradd.
  The complex of fadd + tradd activates casp8l1 group.
  traf2b/traf2a/LOC100005446 activates dab2ipa/dab2ipb and map3k14a/map3k14b.
  dab2ipa/dab2ipb activates map3k5/si:ch211-1i11.3.
  map3k14a/map3k14b activates chuk/ikbkb/ikbkg by phosphorylation.
  chuk/ikbkb/ikbkg activates nfkbiab/nfkbiaa by phosphorylation.
  nfkbiab/nfkbiaa dissociates from nfkb1/rela.
  nfkb1/rela induces expression of ptpn13, cflara, birc2 group (birc2, xiap, birc5b, birc5a), gadd45aa group (gadd45aa, gadd45ga, gadd45ba, gadd45gb.1, gadd45ab, gadd45bb), traf1 group (traf1, traf2b, traf2a, LOC100005446) and bcl2l1.
  The complex of casp2 + pidd1 activates bida.
  ctsba group (ctsba, ctsbb, ctsc, napsa, ctsd, ctsf, ctsh, ctsk, ctslb, ctsla, ctsl.1, cts12, ctso, ctss2.2, ctss1, ctss2.1, ctsz, si:dkey-239j18.3, zgc:174154, si:dkey-239j18.2, si:dkey-26g8.5, zgc:174153, zgc:174855, LOC100333521) inhibits bcl2l1, bcl2b/bcl2a and birc2 group.
  ctsba group activates bida.
  birc2 group inhibits casp9, casp3a/casp3b and casp21/casp7/798445 [CASP7].
  casp9 inhibits parp1 group.
  casp9 activates casp6a/casp6b.1, casp3a/casp3b and casp21/casp7/798445 [CASP7].
  mcl1a inhibits bcl2l11.
  bcl2l11 inhibits bcl2l1 and bcl2b/bcl2a.
  bcl2l11 activates baxa/LOC100004321/zgc:153993.
  diabloa/diablob inhibits birc2 group.
  septin4b/septin4a inhibits birc2 group.
  htra2-15 group (htra2-15, LOC141374974, LOC797799, LOC799006) inhibits birc2 group.
  atm activates tp53 by phosphorylation.
  tp53 induces expression of baxa/LOC100004321/zgc:153993, pidd1, bida, apaf1, fas, hdr and pmaip1.
  pmaip1 inhibits bcl2b/bcl2a and bcl2l1.
  cycsb activates casp9.
  cycsb binds apaf1.
  apaf1 activates casp9.
  ngfa/ngfb activates ntrk1.
  ntrk1 indirectly activates pik3cb group (pik3cb, pik3cd, pik3ca, pik3r3b, pik3r2, pik3r1, zgc:158659) and hrasa group (hrasa, hrasb, kras, nras, zgc:55558).
  hrasa group activates raf1a/raf1b.
  raf1a/raf1b activates map2k1/map2k2b/map2k2a by phosphorylation.
  map2k1/map2k2b/map2k2a activates mapk1/mapk3 by phosphorylation.
  mapk1/mapk3 indirectly induces expression of bcl2b/bcl2a.
  pik3cb group activates Phosphatidylinositol-3,4,5-trisphosphate.
  Phosphatidylinositol-3,4,5-trisphosphate activates pdpk1b/pdpk1a.
  pdpk1b/pdpk1a activates akt3b group (akt3b, akt1, akt2, akt2l, akt3a) by phosphorylation.
  akt3b group inhibits bada/badb by phosphorylation.
  akt3b group activates chuk/ikbkb/ikbkg by phosphorylation.
  csf2rb activates hrasa group.
  csf2rb indirectly activates pik3cb group.

## Genes
  pik3r3b (100000252): phosphoinositide-3-kinase, regulatory subunit 3b (gamma) [K02649]
  prf1.1 (100000903): perforin 1 [K07818]
  gzm3 (100000986): granzyme B [K01353; EC 3.4.21.79]
  gzm3.2 (100001065): granzyme B [K01353; EC 3.4.21.79]
  gzm3.3 (100001138): granzyme B [K01353; EC 3.4.21.79]
  gzm3.4 (100001210): granzyme B [K01353; EC 3.4.21.79]
  si:dkey-239j18.3 (100001785): cathepsin L [K01365; EC 3.4.22.15]
  map2k2b (100002225): dual specificity mitogen-activated protein kinase kinase 2b [K04369; EC 2.7.12.2]
  pik3cb (100002263): phosphatidylinositol 4,5-bisphosphate 3-kinase catalytic subunit beta isoform isoform X1 [K00922; EC 2.7.1.153]
  100002293
  dab2ipa (100002454): disabled homolog 2-interacting protein [K19901]
  septin4b (100003446): septin 4 [K16943]
  map3k14a (100004261): mitogen-activated protein kinase kinase kinase 14 [K04466; EC 2.7.11.25]
  LOC100004321 (100004321): apoptosis regulator BAX-like [K02159]
  LOC100005446 (100005446): TNF receptor-associated factor 2-like isoform X1 [K03173; EC 2.3.2.27]
  si:ch211-1i11.3 (100005496): mitogen-activated protein kinase kinase kinase 5 isoform X1 [K04426; EC 2.7.11.25]
  bcl2b (100007048): apoptosis regulator Bcl-2 [K02161]
  parp2 (100007906): poly [ADP-ribose] polymerase 2 [K10798, K28005; EC 2.4.2.-, 2.4.2.30]
  casp8l1 (100049706): caspase 8, apoptosis-related cysteine peptidase, like 1 [K04398; EC 3.4.22.61]
  csf2rb (100135062): cytokine receptor common subunit beta precursor [K04738]
  traf1 (100148503): TNF receptor-associated factor 1 [K03172]
  mapk9 (100149273): mitogen-activated protein kinase 9 [K04440; EC 2.7.11.24]
  itpr1b (100149388): inositol 1,4,5-trisphosphate-gated calcium channel ITPR1 isoform X1 [K04958]
  htra2-15 (100149563): HtrA serine peptidase 2 [K08669; EC 3.4.21.108]
  akt3b (100149794): RAC-gamma serine/threonine-protein kinase [K04456; EC 2.7.11.1]
  bcl2l11 (100190951): Bcl-2-like protein 11 [K16341]
  casp20 (100192215): caspase 8 [K04398; EC 3.4.22.61]
  casp21 (100331324): caspase 7 [K04397; EC 3.4.22.60]
  LOC100333521 (100333521): cathepsin X [K08568; EC 3.4.18.1]
  prf1.7 (100535230): perforin 1 [K07818]
  zgc:174154 (100537591): uncharacterized protein LOC100537591 precursor [K01365; EC 3.4.22.15]
  101885345
  akt1 (101910198): RAC-alpha serine/threonine-protein kinase [K04456; EC 2.7.11.1]
  prf1.2 (103909237): perforin 1 [K07818]
  prf1.8 (103909247): perforin 1 [K07818]
  bcl2l1 (114401): bcl-2-like protein 1 [K04570]
  casp3a (140621): caspase-3a [K02187; EC 3.4.22.56]
  LOC141374974 (141374974): HtrA serine peptidase 2 [K08669; EC 3.4.21.108]
  141381093
  lmna (195815): lamin A/C [K12641]
  lmnb1 (195816): lamin B [K07611]
  lmnl3 (195817): lamin B [K07611]
  birc5b (246726): baculoviral IAP repeat-containing protein 5 [K08731]
  lmnb2 (30196): lamin B [K07611]
  ngfa (30270): neurotrophin-7 precursor [K02582]
  nras (30380): GTPase NRas [K07828]
  ctslb (30443): cathepsin Lb precursor [K01365; EC 3.4.22.15]
  ntrk1 (30546): high affinity nerve growth factor receptor precursor [K03176; EC 2.7.10.1]
  tp53 (30590): cellular tumor antigen p53 isoform 2 [K04451]
  raf1a (30716): Raf-1 proto-oncogene, serine/threonine kinase a [K04366; EC 2.7.11.1]
  ctsla (321453): cathepsin La isoform X1 [K01365; EC 3.4.22.15]
  eif2s1b (321564): eukaryotic translation initiation factor 2, subunit 1 alpha b [K03237]
  eif2s1a (321807): translation initiation factor 2 subunit 1 [K03237]
  si:dkey-239j18.2 (321853): cathepsin L [K01365; EC 3.4.22.15]
  nfkbiab (323099): nuclear factor of kappa light polypeptide gene enhancer in B-cells inhibitor, alpha b [K04734]
  ctsh (324818): pro-cathepsin H precursor [K01366; EC 3.4.22.16]
  tuba4l (327377): tubulin, alpha 4 like [K07374]
  parp3 (335495): protein mono-ADP-ribosyltransferase PARP3 [K10798; EC 2.4.2.-]
  jun (335916): transcription factor Jun [K04448]
  napsa (336746): napsin-A precursor [K01379; EC 3.4.23.5]
  tuba5 (337223): tubulin alpha 5 [K07374]
  ctss2.2 (337572): cathepsin S, ortholog 2, tandem duplicate 2 precursor [K01368; EC 3.4.22.27]
  capn8 (337730): calpain-2 [K03853; EC 3.4.22.53]
  mapk1 (360144): mitogen-activated protein kinase 1 [K04371; EC 2.7.11.24]
  ctsc (368704): dipeptidyl peptidase 1 precursor [K01275; EC 3.4.14.1]
  tuba1b (373080): tubulin alpha-1B chain [K07374]
  hdr (373093): hematopoietic death receptor precursor [K04722]
  birc2 (373107): baculoviral IAP repeat-containing protein 2 [K16060]
  xiap (373108): E3 ubiquitin-protein ligase XIAP [K04725; EC 2.3.2.27]
  birc5a (373110): baculoviral IAP repeat-containing protein 5 [K08731]
  cflara (373114): CASP8 and FADD-like apoptosis regulator a [K04724]
  casp2 (373118): caspase 2 [K02186; EC 3.4.22.55]
  aifm1 (373125): apoptosis-inducing factor 1 [K04727; EC 1.-.-.-]
  dffb (373130): DNA fragmentation factor, 40 kD, beta subunit [K02311; EC 3.-.-.-]
  akt2 (378972): RAC-beta serine/threonine-protein kinase [K04456; EC 2.7.11.1]
  tuba8l4 (393154): tubulin, alpha 8 like 4 [K07374]
  zgc:55558 (393228): GTPase KRas [K07827]
  chuk (393287): inhibitor of nuclear factor kappa-B kinase subunit alpha [K04467; EC 2.7.11.10]
  diabloa (393317): diablo [K10522]
  ctss1 (393398): cathepsin S, ortholog 1 precursor [K01368; EC 3.4.22.27]
  capn1a (393417): calpain-1 [K01367; EC 3.4.22.52]
  gadd45aa (393548): growth arrest and DNA-damage-inducible, alpha, a [K04402]
  tuba8l2 (393664): tubulin, alpha 8 like 2 [K07374]
  pik3cd (394174): phosphatidylinositol 4,5-bisphosphate 3-kinase catalytic subunit delta isoform [K00922; EC 2.7.1.153]
  fosab (394198): v-fos FBJ murine osteosarcoma viral oncogene homolog Ab [K04379]
  mapk3 (399480): mitogen-activated protein kinase 3 [K04371; EC 2.7.11.24]
  gadd45ga (402991): growth arrest and DNA-damage-inducible, gamma a [K04402]
  pdpk1b (403000): 3-phosphoinositide-dependent protein kinase 1 [K06276; EC 2.7.11.1]
  atm (403064): serine-protein kinase ATM [K04728; EC 2.7.11.1]
  akt2l (403146): v-akt murine thymoma viral oncogene homolog 2, like [K04456; EC 2.7.11.1]
  pik3r2 (404211): phosphatidylinositol 3-kinase regulatory subunit beta isoform X1 [K02649]
  tnfa (405785): tumor necrosis factor a (TNF superfamily, member 2) [K03156]
  tuba2 (406303): tubulin, alpha 2 [K07374]
  gadd45ba (406304): growth arrest and DNA-damage-inducible, beta a [K04402]
  nfkbiaa (406463): nuclear factor of kappa light polypeptide gene enhancer in B-cells inhibitor, alpha a [K04734]
  tnfrsf1a (406471): tumor necrosis factor receptor superfamily member 1A precursor [K03158]
  gadd45gb.1 (406507): growth arrest and DNA-damage-inducible, gamma b, tandem duplicate 1 [K04402]
  atf4a (406514): cyclic AMP-dependent transcription factor ATF-4 [K04374]
  ctsba (406645): cathepsin B precursor [K01363; EC 3.4.22.1]
  map2k1 (406728): dual specificity mitogen-activated protein kinase kinase 1 [K04368; EC 2.7.12.2]
  capn1 (406768): calpain-1 [K01367; EC 3.4.22.52]
  rela (415099): transcription factor p65 [K04735]
  cycsb (415158): cytochrome c [K08738]
  gadd45ab (431763): growth arrest and DNA-damage-inducible, alpha, b [K04402]
  tuba7l (431777): tubulin, alpha 7 like [K07374]
  ctsl.1 (436641): cathepsin L.1 isoform X1 [K01365; EC 3.4.22.15]
  tnfsf10 (436866): tumor necrosis factor ligand superfamily member 10 isoform 2 [K04721]
  dffa (436904): DNA fragmentation factor, 45 kD, alpha subunit [K02310]
  capn2l (445091): calpain-2 [K03853; EC 3.4.22.53]
  tuba8l3 (445164): tubulin, alpha 8 like 3 [K07374]
  kras (445289): GTPase KRas isoform 1 [K07827]
  ctsz (450022): cathepsin Z precursor [K08568; EC 3.4.18.1]
  casp9 (492763): caspase-9 [K04399; EC 3.4.22.62]
  gadd45bb (497646): growth arrest and DNA-damage-inducible, beta b [K04402]
  capn2a (541374): calpain-2 [K03853; EC 3.4.22.53]
  ikbkg (541530): NF-kappa-B essential modulator [K07210]
  hrasa (550286): HRas proto-oncogene, GTPase a [K02833]
  ctsk (550475): cathepsin K precursor [K01371; EC 3.4.22.38]
  casp6a (552927): caspase 6 [K04396; EC 3.4.22.59]
  si:ch211-202f3.3 (553353): calpain-1 [K01367; EC 3.4.22.52]
  sptan1 (553383): spectrin alpha, non-erythrocytic (fodrin) [K06114]
  ern1 (553551): serine/threonine-protein kinase/endoribonuclease IRE1 [K08852; EC 2.7.11.1, 3.1.26.-]
  casp7 (553634): caspase 7 [K04397; EC 3.4.22.60]
  hrasb (553656): HRas proto-oncogene, GTPase b [K02833]
  ctss2.1 (554157): cathepsin S, ortholog2, tandem duplicate 1 precursor [K01368; EC 3.4.22.27]
  map3k5 (555703): mitogen-activated protein kinase kinase kinase 5 [K04426; EC 2.7.11.25]
  atf4b (556410): activating transcription factor 4b [K04374]
  septin4a (556486): septin 4 [K16943]
  raf1b (557109): RAF proto-oncogene serine/threonine-protein kinase [K04366; EC 2.7.11.1]
  pik3r1 (557176): phosphatidylinositol 3-kinase regulatory subunit alpha [K02649]
  casp10 (557302): caspase-8 [K04398; EC 3.4.22.61]
  traf2b (557526): TNF receptor-associated factor 2 isoform X1 [K03173; EC 2.3.2.27]
  parp4 (558045): poly [ADP-ribose] polymerase 4 isoform X1 [K10798; EC 2.4.2.-]
  dab2ipb (558237): disabled homolog 2-interacting protein [K19901]
  prf1.5 (559384): perforin 1 [K07818]
  bida (559425): BH3 interacting domain death agonist [K04726]
  eif2ak3 (559564): eukaryotic translation initiation factor 2-alpha kinase 3 [K08860; EC 2.7.11.1]
  prf1.3 (559849): perforin 1 [K07818]
  akt3a (560549): RAC-gamma serine/threonine-protein kinase [K04456; EC 2.7.11.1]
  parp1 (560788): poly [ADP-ribose] polymerase 1 [K24070; EC 2.4.2.30]
  ptpn13 (560883): tyrosine-protein phosphatase non-receptor type 13 [K02374]
  daxx (561006): death domain-associated protein 6 [K02308]
  casp22 (561021): caspase-22 [K04398; EC 3.4.22.61]
  pik3ca (561737): phosphatidylinositol 4,5-bisphosphate 3-kinase catalytic subunit alpha isoform [K00922; EC 2.7.1.153]
  ddit3 (561924): DNA damage-inducible transcript 3 protein [K04452]
  fadd (562317): Fas (tnfrsf6)-associated via death domain [K02373]
  itpr2 (562585): inositol 1,4,5-trisphosphate-gated calcium channel ITPR2 [K04959]
  mapk8a (562720): mitogen-activated protein kinase 8 [K04440; EC 2.7.11.24]
  capn2b (563053): calpain-2 [K03853; EC 3.4.22.53]
  map2k2a (563181): dual specificity mitogen-activated protein kinase kinase 2a [K04369; EC 2.7.12.2]
  si:dkey-26g8.5 (563390): uncharacterized protein LOC563390 precursor [K01365; EC 3.4.22.15]
  ikbkb (563560): inhibitor of nuclear factor kappa-B kinase subunit beta [K07209; EC 2.7.11.10]
  traf2a (564295): TNF receptor-associated factor 2 isoform X1 [K03173; EC 2.3.2.27]
  si:ch211-153j24.3 (564403): protein c-Fos isoform X1 [K04379]
  bada (564921): bcl2-associated agonist of cell death isoform X1 [K02158]
  capn1b (565106): calpain-1 [K01367; EC 3.4.22.52]
  ctsf (565588): cathepsin F precursor [K01373; EC 3.4.22.41]
  nfkb1 (565756): nuclear factor NF-kappa-B p105 subunit isoform X1 [K02580]
  si:dkeyp-50d11.2 (565825): calpain-1 [K01367; EC 3.4.22.52]
  casp3b (566604): caspase-3b [K02187; EC 3.4.22.56]
  ern2 (567021): serine/threonine-protein kinase/endoribonuclease IRE2 isoform X1 [K08852; EC 2.7.11.1, 3.1.26.-]
  cts12 (567046): procathepsin L isoform X2 [K01365; EC 3.4.22.15]
  ctso (567333): cathepsin O isoform X2 [K01374; EC 3.4.22.42]
  ripk1l (567460): receptor-interacting serine/threonine-protein kinase 1 [K02861; EC 2.7.11.1]
  itpr1a (567611): inositol 1,4,5-trisphosphate-gated calcium channel ITPR1 isoform X1 [K04958]
  zgc:174153 (567623): uncharacterized protein LOC567623 precursor [K01365; EC 3.4.22.15]
  ctsbb (569298): cathepsin Bb precursor [K01363; EC 3.4.22.1]
  zgc:174855 (569326): uncharacterized protein LOC569326 precursor [K01365; EC 3.4.22.15]
  prf1.9 (569443): perforin 1 [K07818]
  mapk10 (569698): mitogen-activated protein kinase 10 isoform 1x [K04440; EC 2.7.11.24]
  fosaa (570238): protein c-Fos [K04379]
  diablob (570425): diablo [K10522]
  bcl2a (570772): apoptosis regulator Bcl-2a [K02161]
  pidd1 (571033): p53-induced death domain-containing protein 1 isoform X1 [K10130]
  tuba1c (573122): tubulin alpha-1C chain [K07374]
  tuba1a (573216): tubulin alpha-1A chain [K07374]
  actb1 (57934): actin, cytoplasmic 1 [K05692]
  actb2 (57935): actin, cytoplasmic 2 [K05692]
  casp8 (58022): caspase-8 [K04398; EC 3.4.22.61]
  baxa (58081): BCL2 associated X, apoptosis regulator a [K02159]
  badb (58100): BCL2 associated agonist of cell death b isoform 1 [K02158]
  mcl1a (58122): myeloid leukemia cell differntiation protein MCL-1 [K02539]
  tradd (58130): tumor necrosis factor receptor type 1-associated DEATH domain protein [K03171]
  apaf1 (58131): apoptotic protease-activating factor 1 [K02084]
  ngfb (58133): nerve growth factor isoform 2 [K02582]
  ctsd (65225): cathepsin D precursor [K01379; EC 3.4.23.5]
  mapk8b (65236): mitogen-activated protein kinase 8 [K04440; EC 2.7.11.24]
  faslg (735295): tumor necrosis factor ligand superfamily member 6 [K04389]
  pmaip1 (751765): phorbol-12-myristate-13-acetate-induced protein 1 [K10131]
  zgc:153993 (767645): uncharacterized protein LOC767645 [K02159]
  pdpk1a (768202): 3-phosphoinositide-dependent protein kinase 1a precursor [K06276; EC 2.7.11.1]
  fas (768248): tumor necrosis factor receptor superfamily member 6 [K04390]
  zgc:158659 (791141): uncharacterized protein isoform X1 [K00922; EC 2.7.1.153]
  casp6b.1 (791531): caspase 6 [K04396; EC 3.4.22.59]
  tuba8l5 (792024): tubulin, alpha 8 like 5 [K07374]
  itpr3 (794666): inositol 1,4,5-trisphosphate receptor type 3 [K04960]
  prf1.6 (795573): perforin 1 [K07818]
  si:ch211-114n24.6 (795591): tubulin alpha [K07374]
  map3k14b (795766): mitogen-activated protein kinase kinase kinase 14 isoform X1 [K04466; EC 2.7.11.25]
  LOC797799 (797799): HtrA serine peptidase 2 [K08669; EC 3.4.21.108]
  798445: caspase 7 [K04397; EC 3.4.22.60]
  LOC799006 (799006): HtrA serine peptidase 2 [K08669; EC 3.4.21.108]

The pathway described above: Apoptosis - Danio rerio (zebrafish)
KEGG pathway dre04210
Class: Cellular Processes > Cell growth and death

Apoptosis is a genetically programmed process for the elimination of damaged or redundant cells by activation of caspases (aspartate-specific cysteine proteases). The onset of apoptosis is controlled by numerous interrelating processes. The 'extrinsic' pathway involves stimulation of members of the tumor necrosis factor (TNF) receptor subfamily, such as TNFRI, CD95/Fas or TRAILR (death receptors), located at the cell surface, by their specific ligands, such as TNF-alpha, FasL or TRAIL, respectively. The 'intrinsic' pathway is activated mainly by non-receptor stimuli, such as DNA damage, ER stress, metabolic stress, UV radiation or growth-factor deprivation. The central event in the 'intrinsic' pathway is the mitochondrial outer membrane permeabilization (MOMP), which leads to the release of cytochrome c. These two pathways converge at the level of effector caspases, such as caspase-3 and caspase-7. The third major pathway is initiated by the constituents of cytotoxic granules (e.g. Perforin and Granzyme B) that are released by CTLs (cytotoxic T-cells) and NK (natural killer) cells. Granzyme B, similarly to the caspases, cleaves its substrates after aspartic acid residues, suggesting that this protease has the ability to activate members of the caspase family directly. It is the balance between the pro-apoptotic and anti-apoptotic signals that eventually determines whether cells will undergo apoptosis, survive or proliferate. TNF family of ligands activates anti-apoptotic or cell-survival signals as well as apoptotic signals. NGF and Interleukin-3 promotes the survival, proliferation and differentiation of neurons or hematopoietic cells, respectively. Withdrawal of these growth factors leads to cell death, as described above.
